Organism: Streptomyces calvus. Proteins placed by automatic annotation (unreviewed entries).

Other members. Genes: shc (CD934_03265, A0A514JLB5)

Pathway: hopanoid biosynthesis (secondary metabolite biosynthesis) in Streptomyces calvus.
